L-arginine biosynthesis in Psychroserpens burtonensis

Class: Amino-acid biosynthesis. Proteins placed by automatic annotation (unreviewed entries).

Sub-pathway: carbamoyl phosphate from bicarbonate
Step 1 of 1: carbamoyl-phosphate synthase (glutamine-hydrolyzing) (EC 6.3.5.5). Genes: carA (ES692_13740, A0A5C7BDL6)
  hydrogencarbonate + L-glutamine + 2 ATP + H2O = carbamoyl phosphate + L-glutamate + 2 ADP + phosphate + 2 H(+) [RHEA:18633]
  L-glutamine + H2O = L-glutamate + NH4(+) [RHEA:15889]
